A KEGG organism pathway
Organism: Bacillus spizizenii T30 (Prokaryotes > Bacteria > Bacilli > Bacillus)
Genes are placed on KEGG's reference pathway by orthology. The organism may not use every step.

[Reaction sequence 1]
Step 1: Phosphoenolpyruvate + D-Erythrose 4-phosphate => 2-Dehydro-3-deoxy-D-arabino-heptonate 7-phosphate. Phosphoenolpyruvate + D-Erythrose 4-phosphate + H2O <=> 2-Dehydro-3-deoxy-D-arabino-heptonate 7-phosphate + Orthophosphate (R01826, EC 2.5.1.54). Catalysed by 3-deoxy-7-phosphoheptulonate synthase / chorismate mutase: BIS30_04260.
Step 2: 2-Dehydro-3-deoxy-D-arabino-heptonate 7-phosphate => 3-Dehydroquinate. 2-Dehydro-3-deoxy-D-arabino-heptonate 7-phosphate <=> 3-Dehydroquinate + Orthophosphate (R03083, EC 4.2.3.4). Catalysed by 3-dehydroquinate synthase: BIS30_00995.
Step 3: 3-Dehydroquinate <=> 3-Dehydroshikimate. 3-Dehydroquinate <=> 3-Dehydroshikimate + H2O (R03084, EC 4.2.1.10). Catalysed by 3-dehydroquinate dehydratase I: BIS30_01200; 3-dehydroquinate dehydratase II: BIS30_01965.
Step 4: 3-Dehydroshikimate <=> Shikimate. Shikimate + NADP+ <=> 3-Dehydroshikimate + NADPH + H+ (R02413, EC 1.1.1.25). Catalysed by shikimate dehydrogenase: BIS30_02575.
Step 5: Shikimate => Shikimate 3-phosphate. ATP + Shikimate <=> ADP + Shikimate 3-phosphate (R02412, EC 2.7.1.71). Catalysed by shikimate kinase: BIS30_12120.
Step 6: Shikimate 3-phosphate <=> 5-O-(1-Carboxyvinyl)-3-phosphoshikimate. Phosphoenolpyruvate + Shikimate 3-phosphate <=> Orthophosphate + 5-O-(1-Carboxyvinyl)-3-phosphoshikimate (R03460, EC 2.5.1.19). Catalysed by 3-phosphoshikimate 1-carboxyvinyltransferase: BIS30_00945.
Step 7: 5-O-(1-Carboxyvinyl)-3-phosphoshikimate => Chorismate. 5-O-(1-Carboxyvinyl)-3-phosphoshikimate <=> Chorismate + Orthophosphate (R01714, EC 4.2.3.5). Catalysed by chorismate synthase: BIS30_01000.

[Reaction sequence 2]
Step 1: Chorismate => Anthranilate. Chorismate + Ammonia <=> Anthranilate + Pyruvate + H2O (R00985, EC 4.1.3.27). Catalysed by anthranilate synthase component I: BIS30_00985. Alternatively: Chorismate + L-Glutamine <=> Anthranilate + Pyruvate + L-Glutamate (R00986, EC 4.1.3.27). Catalysed by anthranilate synthase component I: BIS30_00985.
Step 2: Anthranilate <=> N-(5-Phospho-D-ribosyl)anthranilate. N-(5-Phospho-D-ribosyl)anthranilate + Diphosphate <=> Anthranilate + 5-Phospho-alpha-D-ribose 1-diphosphate (R01073, EC 2.4.2.18). Catalysed by anthranilate phosphoribosyltransferase: trpD (BIS30_00980).
Step 3: N-(5-Phospho-D-ribosyl)anthranilate <=> 1-(2-Carboxyphenylamino)-1-deoxy-D-ribulose 5-phosphate (R03509, EC 5.3.1.24). Catalysed by phosphoribosylanthranilate isomerase: BIS30_00970.
Step 4: 1-(2-Carboxyphenylamino)-1-deoxy-D-ribulose 5-phosphate <=> Indoleglycerol phosphate. 1-(2-Carboxyphenylamino)-1-deoxy-D-ribulose 5-phosphate <=> Indoleglycerol phosphate + CO2 + H2O (R03508, EC 4.1.1.48). Catalysed by indole-3-glycerol phosphate synthase: BIS30_00975.
Step 5: Indoleglycerol phosphate <=> L-Tryptophan. L-Serine + Indoleglycerol phosphate <=> L-Tryptophan + D-Glyceraldehyde 3-phosphate + H2O (R02722, EC 4.2.1.20). Catalysed by tryptophan synthase alpha chain: BIS30_00960; tryptophan synthase beta chain: BIS30_00965.

[Reaction sequence 3]
Step 1: Chorismate <=> Prephenate (R01715, EC 5.4.99.5). Catalysed by chorismate mutase: BIS30_00990; chorismate mutase: BIS30_03350; 3-deoxy-7-phosphoheptulonate synthase / chorismate mutase: BIS30_04260.
Step 2: Prephenate => Phenylpyruvate. Prephenate <=> Phenylpyruvate + H2O + CO2 (R01373, EC 4.2.1.51). Catalysed by prephenate dehydratase: BIS30_03345.
Step 3: Phenylpyruvate <=> L-Phenylalanine. L-Phenylalanine + 2-Oxoglutarate <=> Phenylpyruvate + L-Glutamate (R00694, EC 2.6.1.1, 2.6.1.9). Catalysed by aspartate aminotransferase: BIS30_00830; histidinol-phosphate aminotransferase: BIS30_00955; aspartate aminotransferase: BIS30_15485.

[Reaction sequence 4]
Step 1: Chorismate <=> Prephenate. Reaction R01715 (BIS30_00990, BIS30_03350, BIS30_04260), as in step 1 of reaction sequence 3.
Step 2: Prephenate <=> 3-(4-Hydroxyphenyl)pyruvate. Prephenate + NAD+ <=> 3-(4-Hydroxyphenyl)pyruvate + CO2 + NADH + H+ (R01728, EC 1.3.1.12). Catalysed by prephenate dehydrogenase: BIS30_00950.
Step 3: 3-(4-Hydroxyphenyl)pyruvate <=> L-Tyrosine. L-Tyrosine + 2-Oxoglutarate <=> 3-(4-Hydroxyphenyl)pyruvate + L-Glutamate (R00734, EC 2.6.1.1, 2.6.1.9). Catalysed by aspartate aminotransferase: BIS30_00830; histidinol-phosphate aminotransferase: BIS30_00955; aspartate aminotransferase: BIS30_15485.

[Further reactions]
* L-Arogenate => L-Phenylalanine. L-Arogenate <=> L-Phenylalanine + H2O + CO2 (R00691, EC 4.2.1.51). Catalysed by prephenate dehydratase: BIS30_03345.
* Indoleglycerol phosphate <=> Indole. Indoleglycerol phosphate <=> Indole + D-Glyceraldehyde 3-phosphate (R02340, EC 4.2.1.20). Catalysed by tryptophan synthase alpha chain: BIS30_00960; tryptophan synthase beta chain: BIS30_00965.
* Indole => L-Tryptophan. L-Serine + Indole <=> L-Tryptophan + H2O (R00674, EC 4.2.1.20). Catalysed by tryptophan synthase alpha chain: BIS30_00960; tryptophan synthase beta chain: BIS30_00965.
* L-Phenylalanine => Phenylpyruvate. L-Phenylalanine + H2O + Oxygen <=> Phenylpyruvate + Ammonia + Hydrogen peroxide (R00689, EC 1.4.3.2). Catalysed by L-amino-acid oxidase: BIS30_00055.
* L-Tyrosine => 3-(4-Hydroxyphenyl)pyruvate. L-Tyrosine + H2O + Oxygen <=> 3-(4-Hydroxyphenyl)pyruvate + Ammonia + Hydrogen peroxide (R00729, EC 1.4.3.2). Catalysed by L-amino-acid oxidase: BIS30_00055.

[Compounds on the reference map, across all species]
Phosphoenolpyruvate; L-Tryptophan; L-Phenylalanine; L-Tyrosine; Anthranilate; 5-Phospho-alpha-D-ribose 1-diphosphate; Phenylpyruvate; 3,4-Dihydroxybenzoate; Chorismate; Prephenate; D-Erythrose 4-phosphate; Quinate; D-Fructose 1,6-bisphosphate; L-Aspartate 4-semialdehyde; Indole; Shikimate; 3-Hydroxybenzoate; L-Arogenate; 3-Dehydroquinate; D-Fructose 1-phosphate; 3-(4-Hydroxyphenyl)pyruvate; 5-O-(1-Carboxyvinyl)-3-phosphoshikimate; 1-(2-Carboxyphenylamino)-1-deoxy-D-ribulose 5-phosphate; 3-Dehydroshikimate; Shikimate 3-phosphate; Indoleglycerol phosphate; N-(5-Phospho-D-ribosyl)anthranilate; 2-Dehydro-3-deoxy-D-arabino-heptonate 7-phosphate; 6-Deoxy-5-ketofructose 1-phosphate; 2-Amino-3,7-dideoxy-D-threo-hept-6-ulosonic acid; L-Homophenylalanine; 2-Oxo-4-phenylbutyric acid; 2-Benzylmalic acid; 3-Benzylmalic acid; (4R,5R)-4,5-Dihydroxycyclohexa-1(6),2-diene-1-carboxylate

The pathway described above: Phenylalanine, tyrosine and tryptophan biosynthesis - Bacillus spizizenii T30
KEGG pathway bit00400
Class: Metabolism > Amino acid metabolism

[Modules complete in this genome]
* Shikimate pathway, phosphoenolpyruvate + erythrose-4P => chorismate (M00022)

[Related pathways]
* Glycolysis / Gluconeogenesis; Pentose phosphate pathway; Ubiquinone and other terpenoid-quinone biosynthesis; Tyrosine metabolism; Phenylalanine metabolism; Benzoate degradation; Tryptophan metabolism; Carbon fixation by Calvin cycle; Folate biosynthesis; Biosynthesis of siderophore group nonribosomal peptides
